# Phytohormone action > brassinosteroid > perception and signal transduction > protein kinase (BIN2)

Organism: Brassica rapa
Source: MapMan bin assignment (PLAZA 5.0)

Genes assigned to this bin (4):
BraA04t17896Z, BraA08t33387Z, BraA01t01020Z, BraA03t14232Z

Identifier: 11.3.2.3
Parent bin: Phytohormone action > brassinosteroid > perception and signal transduction
